(R)-pantothenate biosynthesis in Hymenobacter swuensis DY53

Class: Cofactor biosynthesis. Proteins placed by automatic annotation (unreviewed entries).

Sub-pathway: (R)-pantoate from 3-methyl-2-oxobutanoate
Step 1 of 2: 3-methyl-2-oxobutanoate hydroxymethyltransferase (EC 2.1.2.11). Genes: panB (Hsw_3231, W8F876)
  (6R)-5,10-methylene-5,6,7,8-tetrahydrofolate + 3-methyl-2-oxobutanoate + H2O = 2-dehydropantoate + (6S)-5,6,7,8-tetrahydrofolate [RHEA:11824]

Sub-pathway: beta-alanine from L-aspartate
Step 1 of 1: aspartate 1-decarboxylase (EC 4.1.1.11). Genes: panD (Hsw_4283, W8F4H7)
  L-aspartate + H(+) = beta-alanine + CO2 [RHEA:19497]

Sub-pathway: (R)-pantothenate from (R)-pantoate and beta-alanine
Step 1 of 1: pantoate--beta-alanine ligase (AMP-forming) (EC 6.3.2.1). Genes: panC (Hsw_4282, W8F773)
  (R)-pantoate + beta-alanine + ATP = (R)-pantothenate + AMP + diphosphate + H(+) [RHEA:10912]
